Organism: Hoylesella loescheii DSM 19665 = JCM 12249 = ATCC 15930. Proteins placed by automatic annotation (unreviewed entries).

Other members. Genes: efp (HMPREF1991_02310, A0A069QFD7)

Pathway: polypeptide chain elongation (protein biosynthesis) in Hoylesella loescheii DSM 19665 = JCM 12249 = ATCC 15930.
